A KEGG organism pathway
Organism: Chlorobaculum tepidum (Prokaryotes > Bacteria > Chlorobiota > Chlorobaculum)
Genes are placed on KEGG's reference pathway by orthology. The organism may not use every step.

Reactions:
UDP-N-acetyl-alpha-D-glucosamine => UDP-N-acetyl-3-(1-carboxyvinyl)-D-glucosamine. Phosphoenolpyruvate + UDP-N-acetyl-alpha-D-glucosamine <=> UDP-N-acetyl-3-(1-carboxyvinyl)-D-glucosamine + Orthophosphate (R00660, EC 2.5.1.7). Catalysed by UDP-N-acetylglucosamine 1-carboxyvinyltransferase: murA (CT0555).
UDP-N-acetyl-3-(1-carboxyvinyl)-D-glucosamine => UDP-N-acetylmuramate. UDP-N-acetylmuramate + NAD+ <=> UDP-N-acetyl-3-(1-carboxyvinyl)-D-glucosamine + NADH + H+ (R03191, EC 1.3.1.98). Catalysed by UDP-N-acetylmuramate dehydrogenase: CT1228.
UDP-N-acetylmuramate => UDP-N-acetylmuramoyl-L-alanine. ATP + UDP-N-acetylmuramate + L-Alanine <=> ADP + Orthophosphate + UDP-N-acetylmuramoyl-L-alanine (R03193, EC 6.3.2.8). Catalysed by UDP-N-acetylmuramate--alanine ligase: murC (CT0033).
UDP-N-acetylmuramoyl-L-alanine => UDP-N-acetylmuramoyl-L-alanyl-D-glutamate. ATP + UDP-N-acetylmuramoyl-L-alanine + D-Glutamate <=> ADP + Orthophosphate + UDP-N-acetylmuramoyl-L-alanyl-D-glutamate (R02783, EC 6.3.2.9). Catalysed by UDP-N-acetylmuramoylalanine--D-glutamate ligase: murD (CT0036).
UDP-N-acetylmuramoyl-L-alanyl-gamma-D-glutamyl-L-lysine + D-Alanyl-D-alanine => UDPMurNAc(oyl-L-Ala-D-gamma-Glu-L-Lys-D-Ala-D-Ala). ATP + UDP-N-acetylmuramoyl-L-alanyl-gamma-D-glutamyl-L-lysine + D-Alanyl-D-alanine <=> ADP + Orthophosphate + UDPMurNAc(oyl-L-Ala-D-gamma-Glu-L-Lys-D-Ala-D-Ala) (R04573, EC 6.3.2.10). Catalysed by UDP-N-acetylmuramoyl-tripeptide--D-alanyl-D-alanine ligase: murF (CT0038).
UDPMurNAc(oyl-L-Ala-D-gamma-Glu-L-Lys-D-Ala-D-Ala) + di-trans,poly-cis-Undecaprenyl phosphate => MurAc(oyl-L-Ala-D-gamma-Glu-L-Lys-D-Ala-D-Ala)-diphospho-undecaprenol. UDPMurNAc(oyl-L-Ala-D-gamma-Glu-L-Lys-D-Ala-D-Ala) + di-trans,poly-cis-Undecaprenyl phosphate <=> UMP + MurAc(oyl-L-Ala-D-gamma-Glu-L-Lys-D-Ala-D-Ala)-diphospho-undecaprenol (R05629, EC 2.7.8.13). Catalysed by phospho-N-acetylmuramoyl-pentapeptide-transferase: mraY (CT0037).
MurAc(oyl-L-Ala-D-gamma-Glu-L-Lys-D-Ala-D-Ala)-diphospho-undecaprenol => Undecaprenyl-diphospho-N-acetylmuramoyl-(N-acetylglucosamine)-L-alanyl-gamma-D-glutamyl-L-lysyl-D-alanyl-D-alanine. MurAc(oyl-L-Ala-D-gamma-Glu-L-Lys-D-Ala-D-Ala)-diphospho-undecaprenol + UDP-N-acetyl-alpha-D-glucosamine <=> Undecaprenyl-diphospho-N-acetylmuramoyl-(N-acetylglucosamine)-L-alanyl-gamma-D-glutamyl-L-lysyl-D-alanyl-D-alanine + UDP (R05662, EC 2.4.1.227). Catalysed by UDP-N-acetylglucosamine--N-acetylmuramyl-(pentapeptide) pyrophosphoryl-undecaprenol N-acetylglucosamine transferase: murG (CT0034).
UDP-N-acetylmuramoyl-L-alanyl-D-glutamate => UDP-N-acetylmuramoyl-L-alanyl-gamma-D-glutamyl-meso-2,6-diaminopimelate. ATP + UDP-N-acetylmuramoyl-L-alanyl-D-glutamate + meso-2,6-Diaminoheptanedioate <=> ADP + Orthophosphate + UDP-N-acetylmuramoyl-L-alanyl-gamma-D-glutamyl-meso-2,6-diaminopimelate (R02788, EC 6.3.2.13). Catalysed by UDP-N-acetylmuramoyl-L-alanyl-D-glutamate--2,6-diaminopimelate ligase: murE (CT0039).
UDP-N-acetylmuramoyl-L-alanyl-gamma-D-glutamyl-meso-2,6-diaminopimelate + D-Alanyl-D-alanine => UDP-N-acetylmuramoyl-L-alanyl-D-glutamyl-6-carboxy-L-lysyl-D-alanyl-D-alanine. ATP + UDP-N-acetylmuramoyl-L-alanyl-gamma-D-glutamyl-meso-2,6-diaminopimelate + D-Alanyl-D-alanine <=> ADP + Orthophosphate + UDP-N-acetylmuramoyl-L-alanyl-D-glutamyl-6-carboxy-L-lysyl-D-alanyl-D-alanine (R04617, EC 6.3.2.10). Catalysed by UDP-N-acetylmuramoyl-tripeptide--D-alanyl-D-alanine ligase: murF.
UDP-N-acetylmuramoyl-L-alanyl-D-glutamyl-6-carboxy-L-lysyl-D-alanyl-D-alanine + di-trans,poly-cis-Undecaprenyl phosphate => Undecaprenyl-diphospho-N-acetylmuramoyl-L-alanyl-D-glutamyl-meso-2,6-diaminopimeloyl-D-alanyl-D-alanine. UDP-N-acetylmuramoyl-L-alanyl-D-glutamyl-6-carboxy-L-lysyl-D-alanyl-D-alanine + di-trans,poly-cis-Undecaprenyl phosphate <=> UMP + Undecaprenyl-diphospho-N-acetylmuramoyl-L-alanyl-D-glutamyl-meso-2,6-diaminopimeloyl-D-alanyl-D-alanine (R05630, EC 2.7.8.13). Catalysed by phospho-N-acetylmuramoyl-pentapeptide-transferase: mraY.
Undecaprenyl-diphospho-N-acetylmuramoyl-L-alanyl-D-glutamyl-meso-2,6-diaminopimeloyl-D-alanyl-D-alanine => Undecaprenyl-diphospho-N-acetylmuramoyl-(N-acetylglucosamine)-L-alanyl-D-glutamyl-meso-2,6-diaminopimeloyl-D-alanyl-D-alanine. Undecaprenyl-diphospho-N-acetylmuramoyl-L-alanyl-D-glutamyl-meso-2,6-diaminopimeloyl-D-alanyl-D-alanine + UDP-N-acetyl-alpha-D-glucosamine <=> Undecaprenyl-diphospho-N-acetylmuramoyl-(N-acetylglucosamine)-L-alanyl-D-glutamyl-meso-2,6-diaminopimeloyl-D-alanyl-D-alanine + UDP (R05032, EC 2.4.1.227). Catalysed by UDP-N-acetylglucosamine--N-acetylmuramyl-(pentapeptide) pyrophosphoryl-undecaprenol N-acetylglucosamine transferase: murG.
UDP-N-acetyl-3-(1-carboxyvinyl)-D-glucosamine => UDP-N-acetylmuramate. UDP-N-acetylmuramate + NADP+ <=> UDP-N-acetyl-3-(1-carboxyvinyl)-D-glucosamine + NADPH + H+ (R03192, EC 1.3.1.98). Catalysed by UDP-N-acetylmuramate dehydrogenase: CT1228.
D-Alanine <=> D-Alanyl-D-alanine. ATP + 2 D-Alanine <=> ADP + Orthophosphate + D-Alanyl-D-alanine (R01150, EC 6.3.2.4). Catalysed by D-alanine-D-alanine ligase: ddl (CT1345).
trans,trans-Farnesyl diphosphate => di-trans,poly-cis-Undecaprenyl diphosphate. trans,trans-Farnesyl diphosphate + 8 Isopentenyl diphosphate <=> di-trans,poly-cis-Undecaprenyl diphosphate + 8 Diphosphate (R06447, EC 2.5.1.31). Catalysed by undecaprenyl diphosphate synthase: uppS (CT0267).
di-trans,poly-cis-Undecaprenyl diphosphate => di-trans,poly-cis-Undecaprenyl phosphate. di-trans,poly-cis-Undecaprenyl diphosphate + H2O <=> di-trans,poly-cis-Undecaprenyl phosphate + Orthophosphate (R05627, EC 3.6.1.27). Catalysed by undecaprenyl-diphosphatase: CT0329.

Other genes on the map:
mtgA (CT2025): monofunctional biosynthetic peptidoglycan transglycosylase [K03814; EC 2.4.99.28]
ponA (CT0176): penicillin-binding protein 1 [K05366; EC 2.4.99.28, 3.4.16.4]
mrdA (CT0566): penicillin-binding protein 2 [K05515; EC 3.4.16.4]
ftsI (CT0040): penicillin-binding protein 3 [K03587; EC 3.4.16.4]
dacA (CT1265): D-alanyl-D-alanine carboxypeptidase [K07258; EC 3.4.16.4]

This pathway is Peptidoglycan biosynthesis - Chlorobaculum tepidum.
KEGG pathway cte00550
Class: Metabolism > Glycan biosynthesis and metabolism
